# Butanoate metabolism - Muriicola soli
KEGG pathway mur00650
Organism: Muriicola soli (Prokaryotes > Bacteria > Bacteroidota > Muriicola)
Genes are placed on KEGG's reference pathway by orthology. The organism may not use every step.
Class: Metabolism > Carbohydrate metabolism

Reactions:
Acetyl-CoA <=> Acetoacetyl-CoA. 2 Acetyl-CoA <=> CoA + Acetoacetyl-CoA (R00238, EC 2.3.1.9). Catalysed by acetyl-CoA C-acetyltransferase: EQY75_04185.
(S)-3-Hydroxy-3-methylglutaryl-CoA => Acetoacetate + Acetyl-CoA. (S)-3-Hydroxy-3-methylglutaryl-CoA <=> Acetyl-CoA + Acetoacetate (R01360, EC 4.1.3.4). Catalysed by hydroxymethylglutaryl-CoA lyase: EQY75_09065.
Acetoacetate <=> Acetoacetyl-CoA. Succinyl-CoA + Acetoacetate <=> Succinate + Acetoacetyl-CoA (R00410, EC 2.8.3.5). Catalysed by 3-oxoacid CoA-transferase subunit A: EQY75_13470; 3-oxoacid CoA-transferase subunit B: EQY75_13475.
Succinate <=> Fumarate. Quinone + Succinate <=> Hydroquinone + Fumarate (R02164, EC 1.3.5.1). Catalysed by succinate dehydrogenase flavoprotein subunit: EQY75_05405, EQY75_13500; succinate dehydrogenase iron-sulfur subunit: EQY75_05400, EQY75_13495; succinate dehydrogenase cytochrome b subunit: EQY75_13505.
Pyruvate => (S)-2-Acetolactate. (S)-2-Acetolactate + CO2 <=> 2 Pyruvate (R00226, EC 2.2.1.6). Catalysed by acetolactate synthase I/II/III large subunit: ilvB (EQY75_05755); acetolactate synthase I/III small subunit: ilvN (EQY75_05760).
Crotonoyl-CoA <=> (S)-3-Hydroxybutanoyl-CoA. (S)-3-Hydroxybutanoyl-CoA <=> Crotonoyl-CoA + H2O (R03026, EC 4.2.1.150). Catalysed by short-chain-enoyl-CoA hydratase: EQY75_13745.
(S)-3-Hydroxybutanoyl-CoA <=> Acetoacetyl-CoA. (S)-3-Hydroxybutanoyl-CoA + NAD+ <=> Acetoacetyl-CoA + NADH + H+ (R01975, EC 1.1.1.35). Catalysed by 3-hydroxyacyl-CoA dehydrogenase: EQY75_07975.
(S)-3-Hydroxybutanoyl-CoA <=> Acetoacetyl-CoA. (S)-3-Hydroxybutanoyl-CoA + NADP+ <=> Acetoacetyl-CoA + NADPH + H+ (R01976, EC 1.1.1.157). Catalysed by 3-hydroxybutyryl-CoA dehydrogenase: EQY75_07345.
